Pathway: Carbon fixation in photosynthetic organisms - Rhodococcus gordoniae
KEGG pathway rgor00710
Organism: Rhodococcus gordoniae (Prokaryotes > Bacteria > Actinomycetota > Rhodococcus)
Genes are placed on KEGG's reference pathway by orthology. The organism may not use every step.
Class: Metabolism > Energy metabolism

Reductive pentose phosphate cycle (Calvin cycle) (module M00165, partly present):
1. CO2 + D-Ribulose 1,5-bisphosphate => 3-Phospho-D-glycerate. Reaction R00024. No gene is listed for this step.
2. 3-Phospho-D-glycerate => 3-Phospho-D-glyceroyl phosphate. ATP + 3-Phospho-D-glycerate <=> ADP + 3-Phospho-D-glyceroyl phosphate (R01512, EC 2.7.2.3). Catalysed by phosphoglycerate kinase: NMQ04_09800.
3. 3-Phospho-D-glyceroyl phosphate => D-Glyceraldehyde 3-phosphate. D-Glyceraldehyde 3-phosphate + Orthophosphate + NAD+ <=> 3-Phospho-D-glyceroyl phosphate + NADH + H+ (R01061, EC 1.2.1.12). Catalysed by glyceraldehyde 3-phosphate dehydrogenase (phosphorylating): gap (NMQ04_09795), NMQ04_10710.
4. D-Glyceraldehyde 3-phosphate <=> Glycerone phosphate (R01015, EC 5.3.1.1). Catalysed by triosephosphate isomerase (TIM): tpiA (NMQ04_09805).
5. D-Glyceraldehyde 3-phosphate + Glycerone phosphate => D-Fructose 1,6-bisphosphate. D-Fructose 1,6-bisphosphate <=> Glycerone phosphate + D-Glyceraldehyde 3-phosphate (R01068, EC 4.1.2.13). Catalysed by fructose-bisphosphate aldolase, class II: fbaA (NMQ04_17280).
6. D-Fructose 1,6-bisphosphate => D-Fructose 6-phosphate. D-Fructose 1,6-bisphosphate + H2O <=> D-Fructose 6-phosphate + Orthophosphate (R00762, EC 3.1.3.11). Catalysed by fructose-1,6-bisphosphatase II: glpX (NMQ04_05385).
7. D-Fructose 6-phosphate + D-Glyceraldehyde 3-phosphate <=> D-Erythrose 4-phosphate + D-Xylulose 5-phosphate (R01067, EC 2.2.1.1). Catalysed by transketolase: tkt (NMQ04_09885).
8. D-Erythrose 4-phosphate + Glycerone phosphate => Sedoheptulose 1,7-bisphosphate. Sedoheptulose 1,7-bisphosphate <=> Glycerone phosphate + D-Erythrose 4-phosphate (R01829, EC 4.1.2.13). Catalysed by fructose-bisphosphate aldolase, class II: fbaA.
9. From the product of step 7: D-Erythrose 4-phosphate + D-Fructose 6-phosphate => Sedoheptulose 7-phosphate + D-Glyceraldehyde 3-phosphate. Sedoheptulose 7-phosphate + D-Glyceraldehyde 3-phosphate <=> D-Erythrose 4-phosphate + D-Fructose 6-phosphate (R08575, EC 2.2.1.2). Catalysed by transaldolase: tal (NMQ04_09880).
10. From the product of step 8: Sedoheptulose 1,7-bisphosphate => Sedoheptulose 7-phosphate. Reaction R01845. No gene is listed for this step.
11. Sedoheptulose 7-phosphate + D-Glyceraldehyde 3-phosphate <=> D-Ribose 5-phosphate + D-Xylulose 5-phosphate (R01641, EC 2.2.1.1). Catalysed by transketolase: tkt.
12. D-Ribose 5-phosphate <=> D-Ribulose 5-phosphate (R01056, EC 5.3.1.6). Catalysed by ribose 5-phosphate isomerase B: NMQ04_07970.
13. From the product of step 11: D-Xylulose 5-phosphate => D-Ribulose 5-phosphate. D-Ribulose 5-phosphate <=> D-Xylulose 5-phosphate (R01529, EC 5.1.3.1). Catalysed by ribulose-phosphate 3-epimerase: rpe (NMQ04_09745).
14. D-Ribulose 5-phosphate => D-Ribulose 1,5-bisphosphate. Reaction R01523. No gene is listed for this step.

Further reactions:
* Phosphoenolpyruvate => Oxaloacetate. Orthophosphate + Oxaloacetate <=> H2O + Phosphoenolpyruvate + CO2 (R00345, EC 4.1.1.31). Catalysed by phosphoenolpyruvate carboxylase: ppc (NMQ04_09815).

Compounds on the reference map, across all species:
H2O; CO2; Pyruvate; Oxaloacetate; L-Alanine; L-Aspartate; Phosphoenolpyruvate; D-Fructose 6-phosphate; Glycerone phosphate; D-Ribose 5-phosphate; D-Glyceraldehyde 3-phosphate; (S)-Malate; 3-Phospho-D-glycerate; D-Ribulose 5-phosphate; D-Xylulose 5-phosphate; 3-Phospho-D-glyceroyl phosphate; D-Erythrose 4-phosphate; D-Fructose 1,6-bisphosphate; Sedoheptulose 1,7-bisphosphate; D-Ribulose 1,5-bisphosphate; Sedoheptulose 7-phosphate

Related pathways:
* Glycolysis / Gluconeogenesis; Phenylalanine, tyrosine and tryptophan biosynthesis; Glyoxylate and dicarboxylate metabolism; Other carbon fixation pathways
